UMP biosynthesis via de novo pathway in Citrifermentans bremense

Class: Pyrimidine metabolism. Proteins placed by automatic annotation (unreviewed entries).

Sub-pathway: (S)-dihydroorotate from bicarbonate
Step 1 of 3: carbamoyl-phosphate synthase (glutamine-hydrolyzing) (EC 6.3.5.5); glutaminase (EC 3.5.1.2). Genes: carA (GEOBRER4_n2419, A0A6S6LZR8)
  hydrogencarbonate + L-glutamine + 2 ATP + H2O = carbamoyl phosphate + L-glutamate + 2 ADP + phosphate + 2 H(+) [RHEA:18633]
  L-glutamine + H2O = L-glutamate + NH4(+) [RHEA:15889]
Step 1 of 3: carbamoyl-phosphate synthase (glutamine-hydrolyzing) (EC 6.3.5.5); carbamoyl-phosphate synthase (ammonia) (EC 6.3.4.16). Genes: carB (GEOBRER4_n2417, A0A6S6M236)
  hydrogencarbonate + L-glutamine + 2 ATP + H2O = carbamoyl phosphate + L-glutamate + 2 ADP + phosphate + 2 H(+) [RHEA:18633]
  hydrogencarbonate + NH4(+) + 2 ATP = carbamoyl phosphate + 2 ADP + phosphate + 2 H(+) [RHEA:18029]
Step 2 of 3: aspartate carbamoyltransferase (EC 2.1.3.2). Genes: pyrB (GEOBRER4_n2421, A0A6S6M779)
  carbamoyl phosphate + L-aspartate = N-carbamoyl-L-aspartate + phosphate + H(+) [RHEA:20013]
Step 3 of 3: dihydroorotase (EC 3.5.2.3). Genes: pyrC (GEOBRER4_n2420, A0A6S6M1B4)
  (S)-dihydroorotate + H2O = N-carbamoyl-L-aspartate + H(+) [RHEA:24296]

Sub-pathway: UMP from orotate
Step 1 of 2: orotate phosphoribosyltransferase (EC 2.4.2.10). Genes: pyrE (GEOBRER4_n2264, A0A6S6LZC9)
  orotidine 5'-phosphate + diphosphate = orotate + 5-phospho-alpha-D-ribose 1-diphosphate [RHEA:10380]
Step 2 of 2: orotidine-5'-phosphate decarboxylase (EC 4.1.1.23). Genes: pyrF (GEOBRER4_n1359, A0A6S6LZ27)
  orotidine 5'-phosphate + H(+) = UMP + CO2 [RHEA:11596]

Not placed at a step:
Member. Genes: pyrD (GEOBRER4_n2331, A0A6S6M6K5)
  (S)-dihydroorotate + A = orotate + AH2 [RHEA:18073]
Other members. Genes: pyrK (GEOBRER4_n2332, A0A6S6LZG5)
